Regulon: evm.TU.supercontig_160.33 targets
Species: Carica papaya
Database: PlantRegMap
Method: promoter motif matches that lie in conserved elements or pass the FunTFBS conservation filter

Targets with a functional binding site (FunTFBS) (7):
evm.TU.supercontig_56.62 evm.TU.supercontig_141.2 evm.TU.supercontig_21.217 evm.TU.supercontig_53.13 evm.TU.supercontig_5.324 evm.TU.supercontig_52.64 evm.TU.supercontig_116.79

Targets with a motif in a conserved element (54):
evm.TU.supercontig_49.62, evm.TU.supercontig_30.37, evm.TU.supercontig_800.3, evm.TU.supercontig_32.60, evm.TU.supercontig_25.209, evm.TU.supercontig_13.204, evm.TU.supercontig_1175.1, evm.TU.supercontig_395.3, evm.TU.supercontig_104.85, evm.TU.supercontig_263.12, evm.TU.supercontig_53.110, evm.TU.supercontig_147.8, evm.TU.supercontig_7.75, evm.TU.supercontig_51.127, evm.TU.supercontig_51.128, evm.TU.supercontig_52.47, evm.TU.supercontig_58.125, evm.TU.supercontig_125.15, evm.TU.supercontig_247.2, evm.TU.supercontig_142.18, evm.TU.supercontig_84.127, gevm.TU.contig_28481.2, evm.TU.supercontig_78.38, evm.TU.supercontig_87.76, evm.TU.supercontig_44.123,
evm.TU.supercontig_1.217, evm.TU.supercontig_58.22, evm.TU.supercontig_10.243, evm.TU.supercontig_78.39, evm.TU.supercontig_78.72, evm.TU.supercontig_48.176, evm.TU.supercontig_115.33, evm.TU.supercontig_132.59, evm.TU.supercontig_48.158, evm.TU.supercontig_26.66, evm.TU.supercontig_40.25, evm.TU.supercontig_52.94, evm.TU.supercontig_1974.1, evm.TU.supercontig_141.17, evm.TU.supercontig_52.160, evm.TU.supercontig_46.117, gevm.TU.contig_26718.1, evm.TU.supercontig_139.44, evm.TU.supercontig_75.126, evm.TU.supercontig_37.230, evm.TU.supercontig_160.33, evm.TU.supercontig_53.43, evm.TU.supercontig_62.164, evm.TU.supercontig_12.177, evm.TU.supercontig_110.2,
evm.TU.supercontig_14.63, evm.TU.supercontig_67.79, evm.TU.supercontig_48.175, evm.TU.supercontig_9.123
